Organism: Anaeromicropila populeti. Proteins placed by automatic annotation (unreviewed entries).

Sub-pathway: (S)-dihydroorotate from bicarbonate
Step 1 of 3: carbamoyl-phosphate synthase (glutamine-hydrolyzing) (EC 6.3.5.5); glutaminase (EC 3.5.1.2). Genes: carA (SAMN05661086_02634, A0A1I6KRS4)
  hydrogencarbonate + L-glutamine + 2 ATP + H2O = carbamoyl phosphate + L-glutamate + 2 ADP + phosphate + 2 H(+) [RHEA:18633]
  L-glutamine + H2O = L-glutamate + NH4(+) [RHEA:15889]
Step 1 of 3: carbamoyl-phosphate synthase (glutamine-hydrolyzing) (EC 6.3.5.5); carbamoyl-phosphate synthase (ammonia) (EC 6.3.4.16). Genes: carB (SAMN05661086_02635, A0A1I6KSC2)
  hydrogencarbonate + L-glutamine + 2 ATP + H2O = carbamoyl phosphate + L-glutamate + 2 ADP + phosphate + 2 H(+) [RHEA:18633]
  hydrogencarbonate + NH4(+) + 2 ATP = carbamoyl phosphate + 2 ADP + phosphate + 2 H(+) [RHEA:18029]
Step 2 of 3: aspartate carbamoyltransferase (EC 2.1.3.2). Genes: pyrB (SAMN05661086_02418, A0A1I6KH77)
  carbamoyl phosphate + L-aspartate = N-carbamoyl-L-aspartate + phosphate + H(+) [RHEA:20013]
Step 3 of 3: dihydroorotase (EC 3.5.2.3). Genes: pyrC (SAMN05661086_03320, A0A1I6LJ49)
  (S)-dihydroorotate + H2O = N-carbamoyl-L-aspartate + H(+) [RHEA:24296]

Sub-pathway: orotate from (S)-dihydroorotate (NAD(+) route)
Step 1 of 1: dihydroorotate dehydrogenase (NAD(+)) (EC 1.3.1.14). Genes: pyrD (SAMN05661086_01579, A0A1I6JD18)
  (S)-dihydroorotate + NAD(+) = orotate + NADH + H(+) [RHEA:13513]
  (S)-dihydroorotate + A = orotate + AH2 [RHEA:18073]

Sub-pathway: UMP from orotate
Step 1 of 2: orotate phosphoribosyltransferase (EC 2.4.2.10). Genes: pyrE (SAMN05661086_01580, A0A1I6JE66)
  orotidine 5'-phosphate + diphosphate = orotate + 5-phospho-alpha-D-ribose 1-diphosphate [RHEA:10380]
Step 2 of 2: orotidine-5'-phosphate decarboxylase (EC 4.1.1.23). Genes: pyrF (SAMN05661086_01577, A0A1I6JD67)
  orotidine 5'-phosphate + H(+) = UMP + CO2 [RHEA:11596]

Not placed at a step:
Other members. Genes: pyrK (SAMN05661086_01578, A0A1I6JCW2)

Pathway: UMP biosynthesis via de novo pathway (pyrimidine metabolism) in Anaeromicropila populeti.
